GDP-alpha-D-mannose biosynthesis in Laccaria amethystina LaAM-08-1

Class: Nucleotide-sugar biosynthesis. Proteins placed by automatic annotation (unreviewed entries).

Sub-pathway: alpha-D-mannose 1-phosphate from D-fructose 6-phosphate
Step 1 of 2: mannose-6-phosphate isomerase (EC 5.3.1.8). Genes: K443DRAFT_338960 (A0A0C9XG60)
  D-mannose 6-phosphate = D-fructose 6-phosphate [RHEA:12356]
Step 2 of 2: phosphomannomutase (EC 5.4.2.8). Genes: K443DRAFT_673040 (A0A0C9Y1J3)
  alpha-D-mannose 1-phosphate = D-mannose 6-phosphate [RHEA:11140]
